MapMan bin: RNA biosynthesis > DNA-dependent RNA polymerase (Pol) complexes > Pol III catalytic components
Species: Utricularia gibba
Database: MapMan bin assignment (PLAZA 5.0)
Identifier: 15.1.3
Parent bin: RNA biosynthesis > DNA-dependent RNA polymerase (Pol) complexes
Child terms with annotated genes: RNA biosynthesis > DNA-dependent RNA polymerase (Pol) complexes > Pol III catalytic components > subunit 1 (1)

RNA biosynthesis > DNA-dependent RNA polymerase (Pol) complexes > Pol III catalytic components > subunit 1 (1):
unitig_21.g20364
